Amino sugar and nucleotide sugar metabolism - Rivularia sp. PCC 7116
KEGG pathway riv00520
Organism: Rivularia sp. PCC 7116 (Prokaryotes > Bacteria > Cyanobacteriota > Rivularia)
Projected from a reference pathway through KEGG orthologs, so not all of it need apply to this organism.
Class: Metabolism > Glycan biosynthesis and metabolism

## UDP-MurNAc biosynthesis, Fru-6P => UDP-MurNAc (module M00995, complete in this genome)
1) D-Fructose 6-phosphate => D-Glucosamine 6-phosphate. L-Glutamine + D-Fructose 6-phosphate <=> L-Glutamate + D-Glucosamine 6-phosphate (R00768, EC 2.6.1.16). Catalysed by glutamine---fructose-6-phosphate transaminase (isomerizing): Riv7116_2234.
2) D-Glucosamine 6-phosphate <=> alpha-D-Glucosamine 1-phosphate. alpha-D-Glucosamine 1-phosphate <=> D-Glucosamine 6-phosphate (R02060, EC 5.4.2.10). Catalysed by phosphoglucosamine mutase: Riv7116_4278.
3) alpha-D-Glucosamine 1-phosphate => N-Acetyl-alpha-D-glucosamine 1-phosphate. Acetyl-CoA + alpha-D-Glucosamine 1-phosphate <=> CoA + N-Acetyl-alpha-D-glucosamine 1-phosphate (R05332, EC 2.3.1.157). Catalysed by bifunctional UDP-N-acetylglucosamine pyrophosphorylase / glucosamine-1-phosphate N-acetyltransferase: Riv7116_0534.
4) N-Acetyl-alpha-D-glucosamine 1-phosphate => UDP-N-acetyl-alpha-D-glucosamine. UTP + N-Acetyl-alpha-D-glucosamine 1-phosphate <=> Diphosphate + UDP-N-acetyl-alpha-D-glucosamine (R00416, EC 2.7.7.23). Catalysed by bifunctional UDP-N-acetylglucosamine pyrophosphorylase / glucosamine-1-phosphate N-acetyltransferase: Riv7116_0534.
5) UDP-N-acetyl-alpha-D-glucosamine => UDP-N-acetyl-3-(1-carboxyvinyl)-D-glucosamine. Phosphoenolpyruvate + UDP-N-acetyl-alpha-D-glucosamine <=> UDP-N-acetyl-3-(1-carboxyvinyl)-D-glucosamine + Orthophosphate (R00660, EC 2.5.1.7). Catalysed by UDP-N-acetylglucosamine 1-carboxyvinyltransferase: Riv7116_0490.
6) UDP-N-acetyl-3-(1-carboxyvinyl)-D-glucosamine => UDP-N-acetylmuramate. UDP-N-acetylmuramate + NAD+ <=> UDP-N-acetyl-3-(1-carboxyvinyl)-D-glucosamine + NADH + H+ (R03191, EC 1.3.1.98). Catalysed by UDP-N-acetylmuramate dehydrogenase: Riv7116_0752. Alternatively: UDP-N-acetylmuramate + NADP+ <=> UDP-N-acetyl-3-(1-carboxyvinyl)-D-glucosamine + NADPH + H+ (R03192, EC 1.3.1.98). Catalysed by UDP-N-acetylmuramate dehydrogenase: Riv7116_0752.

## UDP-Glc biosynthesis, Glc => UDP-Glc (module M00549, complete in this genome)
1) alpha-D-Glucose => alpha-D-Glucose 6-phosphate. ATP + alpha-D-Glucose <=> ADP + alpha-D-Glucose 6-phosphate (R01786, EC 2.7.1.2). Catalysed by glucokinase: Riv7116_6618; glucokinase: Riv7116_3848.
2) alpha-D-Glucose 6-phosphate <=> D-Glucose 1-phosphate. D-Glucose 1-phosphate <=> alpha-D-Glucose 6-phosphate (R00959, EC 5.4.2.2). Catalysed by phosphoglucomutase: Riv7116_4156.
3) D-Glucose 1-phosphate <=> UDP-glucose. UTP + D-Glucose 1-phosphate <=> Diphosphate + UDP-glucose (R00289, EC 2.7.7.9). Catalysed by UTP--glucose-1-phosphate uridylyltransferase: Riv7116_4569; UTP---glucose-1-phosphate uridylyltransferase: Riv7116_0927.

## GDP-Man biosynthesis, Fru-6P => GDP-Man (module M01000, complete in this genome)
1) D-Fructose 6-phosphate <=> D-Mannose 6-phosphate. D-Mannose 6-phosphate <=> D-Fructose 6-phosphate (R00772, EC 5.3.1.8). Catalysed by mannose-6-phosphate isomerase: Riv7116_1066.
2) D-Mannose 6-phosphate <=> D-Mannose 1-phosphate (R01818, EC 5.4.2.8). Catalysed by mannose-1-phosphate guanylyltransferase / phosphomannomutase: Riv7116_2375.
3) D-Mannose 1-phosphate <=> GDP-mannose. GTP + D-Mannose 1-phosphate <=> Diphosphate + GDP-mannose (R00885, EC 2.7.7.13). Catalysed by mannose-1-phosphate guanylyltransferase: Riv7116_0927; mannose-1-phosphate guanylyltransferase: Riv7116_2130; mannose-1-phosphate guanylyltransferase / phosphomannomutase: Riv7116_2375.

## UDP-GlcA/GalA biosynthesis, UDP-Glc => UDP-GlcA => UDP-GalA (module M00999, complete in this genome)
1) UDP-glucose => UDP-glucuronate. UDP-glucose + H2O + 2 NAD+ <=> UDP-glucuronate + 2 NADH + 2 H+ (R00286, EC 1.1.1.22). Catalysed by UDPglucose 6-dehydrogenase: Riv7116_2565.
2) UDP-glucuronate <=> UDP-D-galacturonate (R01385, EC 5.1.3.6). Catalysed by UDP-glucuronate 4-epimerase: Riv7116_2164, Riv7116_2469.

## Further reactions
1,6-Anhydro-N-acetyl-beta-muramate => N-Acetylmuramic acid 6-phosphate. ATP + 1,6-Anhydro-N-acetyl-beta-muramate + H2O <=> ADP + N-Acetylmuramic acid 6-phosphate (R12755, EC 2.7.1.170). Catalysed by anhydro-N-acetylmuramic acid kinase: Riv7116_5534.
UDP-glucuronate => UDP-D-xylose. UDP-glucuronate <=> UDP-D-xylose + CO2 (R01384, EC 4.1.1.35). Catalysed by UDP-glucuronate decarboxylase: Riv7116_2564.
UDP-glucose <=> UDP-alpha-D-galactose (R00291, EC 5.1.3.2). Catalysed by UDP-glucose 4-epimerase: Riv7116_3142.
D-Glucosamine 6-phosphate => D-Fructose 6-phosphate. D-Glucosamine 6-phosphate + H2O <=> D-Fructose 6-phosphate + Ammonia (R00765, EC 3.5.99.6). Catalysed by glucosamine-6-phosphate deaminase: Riv7116_5361.
UDP-N-acetyl-alpha-D-glucosamine <=> UDP-N-acetyl-D-mannosamine (R00420, EC 5.1.3.14). Catalysed by UDP-N-acetylglucosamine 2-epimerase (non-hydrolysing): Riv7116_1315.
N-Acetyl-D-glucosamine <=> N-Acetyl-D-mannosamine (R01207, EC 5.1.3.8). Catalysed by N-acylglucosamine 2-epimerase: Riv7116_4703.
N-Acetyl-D-glucosamine 6-phosphate => D-Glucosamine 6-phosphate. N-Acetyl-D-glucosamine 6-phosphate + H2O <=> D-Glucosamine 6-phosphate + Acetate (R02059, EC 3.5.1.25). Catalysed by N-acetylglucosamine-6-phosphate deacetylase: Riv7116_3900.
Chitobiose => N-Acetyl-D-glucosamine. Chitobiose + H2O <=> 2 N-Acetyl-D-glucosamine (R00022, EC 3.2.1.52). Catalysed by beta-N-acetylhexosaminidase: Riv7116_0887.
N-Acetylmuramic acid 6-phosphate <=> N-Acetyl-D-glucosamine 6-phosphate. (R)-Lactate + N-Acetyl-D-glucosamine 6-phosphate <=> N-Acetylmuramic acid 6-phosphate + H2O (R08555, EC 4.2.1.126). Catalysed by N-acetylmuramic acid 6-phosphate etherase: Riv7116_4617.
alpha-D-Glucose 6-phosphate <=> beta-D-Fructose 6-phosphate (R02740, EC 5.3.1.9). Catalysed by glucose-6-phosphate isomerase: Riv7116_1489.
alpha-D-Glucose 6-phosphate <=> D-Fructose 6-phosphate (R13199, EC 5.3.1.9). Catalysed by glucose-6-phosphate isomerase: Riv7116_1489.
D-Glucose 1-phosphate <=> ADP-glucose. ATP + D-Glucose 1-phosphate <=> Diphosphate + ADP-glucose (R00948, EC 2.7.7.27). Catalysed by glucose-1-phosphate adenylyltransferase: Riv7116_2808.
D-Glucose 1-phosphate <=> CDP-glucose. CTP + D-Glucose 1-phosphate <=> Diphosphate + CDP-glucose (R00956, EC 2.7.7.33). Catalysed by glucose-1-phosphate cytidylyltransferase: Riv7116_0370, Riv7116_4248.
D-Glucose 1-phosphate => dTDP-glucose. dTTP + D-Glucose 1-phosphate <=> Diphosphate + dTDP-glucose (R02328, EC 2.7.7.24). Catalysed by glucose-1-phosphate thymidylyltransferase: Riv7116_5923.
UDP-glucose => UDP-6-sulfoquinovose. UDP-glucose + Sulfite <=> UDP-6-sulfoquinovose + H2O (R05775, EC 3.13.1.1). Catalysed by UDP-sulfoquinovose synthase: Riv7116_2609.
D-Fructose => D-Fructose 6-phosphate. ATP + D-Fructose <=> ADP + D-Fructose 6-phosphate (R00760, EC 2.7.1.4). Catalysed by fructokinase: Riv7116_6072.

## Modules complete in this genome
UDP-Glc biosynthesis, Glc => UDP-Glc (M00549)
UDP-GlcNAc biosynthesis, prokaryotes, Fru-6P => UDP-GlcNAc (M00909)
UDP-MurNAc biosynthesis, Fru-6P => UDP-MurNAc (M00995)
UDP-GlcA/GalA biosynthesis, UDP-Glc => UDP-GlcA => UDP-GalA (M00999)
GDP-Man biosynthesis, Fru-6P => GDP-Man (M01000)
